Organism: Spirodela polyrhiza
Source: MapMan bin assignment (MapMan store resource 545)

Metallothionein (4):
spipo0g0112500, spipo0g0175800, spipo14g0028700, spipo6g0071500

MapMan bin: External stimuli response > toxic compounds > heavy metal
Identifier: 26.7.1
Parent bin: External stimuli response > toxic compounds
Child terms with annotated genes: External stimuli response > toxic compounds > heavy metal > metallothionein (4)
